Agmatine biosynthesis in Xenorhabdus japonica

Class: Amine and polyamine biosynthesis. Proteins placed by automatic annotation (unreviewed entries).

Sub-pathway: agmatine from L-arginine
Step 1 of 1: arginine decarboxylase (EC 4.1.1.19). Genes: speA (SAMN05421579_1055, A0A1I4Z9F0)
  L-arginine + H(+) = agmatine + CO2 [RHEA:17641]
